# RNA biosynthesis > RNA polymerase II-dependent transcription > RNA polymerase-II phosphorylation/dephosphorylation > group-III phosphatase

Organism: Solanum lycopersicum
Source: MapMan bin assignment (MapMan store resource 539)

Genes assigned to this bin (2):
- LOC101254863 (uncharacterized LOC101254863)
- LOC101264315 (uncharacterized LOC101264315)

Identifier: 15.3.2.4
Parent bin: RNA biosynthesis > RNA polymerase II-dependent transcription > RNA polymerase-II phosphorylation/dephosphorylation
